A KEGG organism pathway
Organism: Terriglobus albidus (Prokaryotes > Bacteria > Acidobacteriota > Terriglobus)
Genes are placed on KEGG's reference pathway by orthology. The organism may not use every step.

## Reactions
* 1-Acyl-sn-glycerol 3-phosphate => Phosphatidate. Phosphatidate + CoA <=> 1-Acyl-sn-glycerol 3-phosphate + Acyl-CoA (R02241, EC 2.3.1.51). Catalysed by 1-acyl-sn-glycerol-3-phosphate acyltransferase: FTW19_25560.
* Glycerol => sn-Glycerol 3-phosphate. ATP + Glycerol <=> ADP + sn-Glycerol 3-phosphate (R00847, EC 2.7.1.30). Catalysed by glycerol kinase: glpK (FTW19_08560), glpK (FTW19_09565).
* Acyl phosphate + sn-Glycerol 3-phosphate => 1-Acyl-sn-glycerol 3-phosphate. Acyl phosphate + sn-Glycerol 3-phosphate <=> 1-Acyl-sn-glycerol 3-phosphate + Orthophosphate (R12241, EC 2.3.1.275). Catalysed by acyl phosphate:glycerol-3-phosphate acyltransferase: plsY (FTW19_12180).
* Digalactosyl-diacylglycerol => 1,2-Diacyl-3-beta-D-galactosyl-sn-glycerol. Digalactosyl-diacylglycerol + H2O <=> 1,2-Diacyl-3-beta-D-galactosyl-sn-glycerol + D-Galactose (R04470, EC 3.2.1.22). Catalysed by alpha-galactosidase: FTW19_05995, FTW19_08005, FTW19_09870, FTW19_09920, FTW19_17040, FTW19_17045, FTW19_20975, FTW19_23600.
* D-Glycerate => 2-Phospho-D-glycerate. D-Glycerate + ATP <=> 2-Phospho-D-glycerate + ADP (R08572, EC 2.7.1.165). Catalysed by glycerate 2-kinase: FTW19_20740.
* Glycerol <=> D-Glyceraldehyde. Glycerol + NADP+ <=> D-Glyceraldehyde + NADPH + H+ (R01041, EC 1.1.1.2). Catalysed by alcohol dehydrogenase (NADP+): FTW19_07275.
* Acyl-[acyl-carrier protein] => Acyl phosphate. Acyl-[acyl-carrier protein] + Orthophosphate <=> Acyl phosphate + Acyl-carrier protein (R12240, EC 2.3.1.274). Catalysed by phosphate acyltransferase: plsX (FTW19_03440).

The pathway described above: Glycerolipid metabolism - Terriglobus albidus
KEGG pathway talb00561
Class: Metabolism > Lipid metabolism
